# Vesicle trafficking > post-Golgi trafficking > target membrane fusion > membrane fusion complexes > Qa-type SNARE components > SYP8-group component

Organism: Quercus lobata
Source: MapMan bin assignment (PLAZA 5.0)

Genes assigned to this bin (1):
- SYP81 (syntaxin of plants 81)

Identifier: 22.3.5.1.1.5
Parent bin: Vesicle trafficking > post-Golgi trafficking > target membrane fusion > membrane fusion complexes > Qa-type SNARE components
